Protein lipoylation via exogenous pathway in Diaphorina citri

Class: Protein modification. Proteins placed by automatic annotation (unreviewed entries).

Other members. Genes: LOC103508319 (A0A1S3CZP2)
